# Monobactam biosynthesis - Rosa chinensis (China rose)
KEGG pathway rcn00261
Organism: Rosa chinensis (China rose) (Eukaryotes > Plants > Eudicots > Rose family)
The steps and any description are KEGG's general ones. This genome's genes are matched to them by orthology.
Class: Metabolism > Biosynthesis of other secondary metabolites

## Reactions
  L-Aspartate => 4-Phospho-L-aspartate. ATP + L-Aspartate <=> ADP + 4-Phospho-L-aspartate (R00480, EC 2.7.2.4). Catalysed by aspartate kinase: 112187611, 112197885; bifunctional aspartokinase / homoserine dehydrogenase 1: 112174121.
  Sulfate => Adenylyl sulfate. ATP + Sulfate <=> Diphosphate + Adenylyl sulfate (R00529, EC 2.7.7.4). Catalysed by 3'-phosphoadenosine 5'-phosphosulfate synthase: 112169422, 112200387.
  Pyruvate + L-Aspartate 4-semialdehyde => (2S,4S)-4-Hydroxy-2,3,4,5-tetrahydrodipicolinate. L-Aspartate 4-semialdehyde + Pyruvate <=> (2S,4S)-4-Hydroxy-2,3,4,5-tetrahydrodipicolinate + H2O (R10147, EC 4.3.3.7). Catalysed by 4-hydroxy-tetrahydrodipicolinate synthase: 112178308.
  (2S,4S)-4-Hydroxy-2,3,4,5-tetrahydrodipicolinate => 2,3,4,5-Tetrahydrodipicolinate. 2,3,4,5-Tetrahydrodipicolinate + NAD+ + H2O <=> (2S,4S)-4-Hydroxy-2,3,4,5-tetrahydrodipicolinate + NADH + H+ (R04198, EC 1.17.1.8). Catalysed by 4-hydroxy-tetrahydrodipicolinate reductase: 112185881, 112190453.
  (2S,4S)-4-Hydroxy-2,3,4,5-tetrahydrodipicolinate => 2,3,4,5-Tetrahydrodipicolinate. 2,3,4,5-Tetrahydrodipicolinate + NADP+ + H2O <=> (2S,4S)-4-Hydroxy-2,3,4,5-tetrahydrodipicolinate + NADPH + H+ (R04199, EC 1.17.1.8). Catalysed by 4-hydroxy-tetrahydrodipicolinate reductase: 112185881, 112190453.

## Other genes on the map
  112197024: aspartate-semialdehyde dehydrogenase [K00133; EC 1.2.1.11]
